Urea degradation in Antarctobacter albus

Class: Nitrogen metabolism. Proteins placed by automatic annotation (unreviewed entries).

Sub-pathway: CO(2) and NH(3) from urea (urease route)
Step 1 of 1: urease (EC 3.5.1.5). Genes: ureC (OA50_00069, A0A0B3RVV3), ureB (OA50_00065, A0A0B3SE94), ureA (OA50_00063, A0A0B3SX82)
  urea + 2 H2O + H(+) = hydrogencarbonate + 2 NH4(+) [RHEA:20557]
